Organism: Carica papaya
Source: MapMan bin assignment (PLAZA 5.0)

Genes assigned to this bin (2):
- Cpa.g.sc152.68
- Cpa.g.sc284.6

MapMan bin: Chromatin organisation > nucleosome remodeling > SWI/SNF chromatin remodeling complexes > BAF-type modules > component BCL7B
Identifier: 12.4.1.2.3
Parent bin: Chromatin organisation > nucleosome remodeling > SWI/SNF chromatin remodeling complexes > BAF-type modules
